One subsystem of EMBL GEMs Thiomicrospira pelophila DSM 1534, a genome-scale metabolic model of Thiomicrospira pelophila DSM 1534: 20 reactions and 23 genes.
The model file names no subsystems; reactions are grouped by the subsystem or pathway that their identifiers have in BiGG, VMH, KEGG or MetaCyc, so a group may be only a fragment of its pathway.

reaction | equation | compartment | EC | gene rule | PMID
Enolase | D-Glycerate 2-phosphate <-> H2O + Phosphoenolpyruvate | cytosol | 4.2.1.11 | WP_029934592.1 | -
Pyruvate kinase | ADP + H+ + Phosphoenolpyruvate -> ATP + Pyruvate | cytosol | 2.7.1.40 | WP_029935323.1 or WP_038125830.1 | -
Pyruvate dehydrogenase | CoA + NAD+ + Pyruvate -> Acetyl-CoA + CO2 + NADH | cytosol | 2.3.1.12 | WP_029934959.1 and WP_029934961.1 and WP_029934964.1 | -
Phosphoenolpyruvate synthase | ATP + H2O + Pyruvate -> AMP + 2 H+ + Phosphoenolpyruvate + Phosphate | cytosol | 2.7.9.2 | WP_029933876.1 | -
Glucose 6 phosphate isomerase | Beta D glucose 6 phosphate <-> D-Fructose 6-phosphate | cytosol | 5.3.1.9 | WP_029935940.1 | -
Phosphofructokinase | ATP + D-Fructose 6-phosphate -> ADP + D-Fructose 1,6-bisphosphate + H+ | cytosol | 2.7.1.11 | WP_029935439.1 | -
Fructose-bisphosphate aldolase | D-Fructose 1,6-bisphosphate <-> Dihydroxyacetone phosphate + Glyceraldehyde 3-phosphate | cytosol | 4.1.2.13 | WP_029933648.1 | -
Triose-phosphate isomerase | Dihydroxyacetone phosphate <-> Glyceraldehyde 3-phosphate | cytosol | 5.3.1.1 | WP_029933953.1 | -
Glyceraldehyde-3-phosphate dehydrogenase | Glyceraldehyde 3-phosphate + NAD+ + Phosphate <-> 3-Phospho-D-glyceroyl phosphate + H+ + NADH | cytosol | 1.2.1.59 | WP_029933645.1 or WP_029933761.1 | -
Glyceraldehyde-3-phosphate dehydrogenase (NAD(P)+) (phosphorylating) | 3-Phospho-D-glyceroyl phosphate + H+ + NADPH -> Glyceraldehyde 3-phosphate + NADP+ + Phosphate | cytosol | 1.2.1.59 | WP_029933761.1 | -
Phosphoglycerate kinase | 3-Phospho-D-glycerate + ATP <-> 3-Phospho-D-glyceroyl phosphate + ADP | cytosol | 2.7.2.3 | WP_029933646.1 | -
Fructose-bisphosphatase | D-Fructose 1,6-bisphosphate + H2O -> D-Fructose 6-phosphate + Phosphate | cytosol | 3.1.3.11 | WP_029935466.1 | -
Glucose-6-phosphate isomerase | D-Glucose 6-phosphate <-> D-Fructose 6-phosphate | cytosol | 5.3.1.9 | WP_029935940.1 | -
Hexokinase (D-glucose:ATP) | ATP + D-Glucose -> ADP + D-Glucose 6-phosphate + H+ | cytosol | 2.7.1.2 | WP_038125851.1 | -
Phosphoglycerate mutase | D-Glycerate 2-phosphate <-> 3-Phospho-D-glycerate | cytosol | 5.4.2.12 | WP_029933693.1 or WP_029934613.1 or WP_029935805.1 | -
1,4-alpha-glucan branching enzyme (glycogen -> bglycogen) | Glycogen -> Branching glycogen | cytosol | 2.4.1.18 | WP_029933841.1 | -
Glycogen debranching enzyme (bglycogen -> glycogen) | Branching glycogen -> Glycogen | cytosol | 2.4.1.18 | - | -
Glycogen phosphorylase | Glycogen + Phosphate -> D-Glucose 1-phosphate | cytosol | - | WP_029933841.1 or WP_029933843.1 | -
Glucose-1-phosphate adenylyltransferase | ATP + D-Glucose 1-phosphate + H+ -> ADPglucose + Diphosphate | cytosol | 2.7.7.27 | WP_029933838.1 | -
Glycogen synthase (ADPGlc) | ADPglucose -> ADP + Glycogen + H+ | cytosol | 2.4.1.21 | WP_029933842.1 | -

Subsystem: Glycolysis / Gluconeogenesis